One subsystem of EMBL GEMs Hymenobacter gelipurpurascens DSM 11116, a genome-scale metabolic model of Hymenobacter gelipurpurascens DSM 11116: 3 reactions and 4 genes.
The model file names no subsystems; reactions are grouped by the subsystem or pathway that their identifiers have in BiGG, VMH, KEGG or MetaCyc, so a group may be only a fragment of its pathway.

reaction | equation | compartment | EC | gene rule | PMID
Acetyl-CoA synthase (propionate) | ATP + Coenzyme A + Propionate (n-C3:0) => AMP + Propanoyl-CoA + Diphosphate | cytosol | 6.2.1.17 | WP_088842273.1 | -
Propionyl-CoA carboxylase | ATP + Bicarbonate + Propanoyl-CoA => ADP + H+ + (S)-Methylmalonyl-CoA + Phosphate | cytosol | 6.4.1.3 | WP_088843203.1 or (WP_088843203.1 and WP_088844293.1) | -
(S)-Methylmalonate semialdehyde:NAD+ oxidoreductase (CoA-propanoylating) | Coenzyme A + Nicotinamide adenine dinucleotide + (S)-Methylmalonate semialdehyde => CO2 + Nicotinamide adenine dinucleotide - reduced + Propanoyl-CoA | cytosol | 1.2.1.27 | WP_088845701.1 | -

Genes: WP_088842273.1, WP_088845701.1, WP_088843203.1, WP_088844293.1

Subsystem: Propanoate metabolism